Organism: Cellulomonas flavigena DSM 20109. Proteins placed by automatic annotation (unreviewed entries).

Other members. Genes: Cfla_1299 (D5UBV4)

Pathway: L-methionine biosynthesis via salvage pathway (amino-acid biosynthesis) in Cellulomonas flavigena DSM 20109.
